Organism: Halorhodospira halophila SL1, genome GCF_000015585.1 (Gammaproteobacteria); 17 of 27 orthologous groups of one pathway present.

- FimT, Type IV pilus assembly protein FimT or FimU (COG4970): HHAL_RS01640 (WP_011813136.1, 199 aa), HHAL_RS12720 (WP_011814607.1, 195 aa)
- GspC, Type II secretion system/type IV pili GspC/PulC/PilP protein, contains PDZ domain (COG3031): HHAL_RS12800 (WP_011815161.1, 359 aa)
- GspD, Type II/type III secretion systems/type IV pilus secretin GspD/PulD/PilQ/YscC/InvG/EscC/HrcC,GspD/ SctC family (COG1450): HHAL_RS01675 (WP_011813146.1, 538 aa), HHAL_RS11965 (WP_011815155.1, 670 aa)
- GspE, Type II secretion system/type IV pilus assembly ATPase GspE/PulE/PilB (COG2804): HHAL_RS01660 (WP_011813143.1, 612 aa), HHAL_RS10205 (WP_011814806.1, 386 aa), HHAL_RS12000 (WP_011815162.1, 489 aa)
- GspF, Type II secretion system/type IV pilus membrane platform protein GspF/PulF/PilC (COG1459): HHAL_RS01655 (WP_011813142.1, 406 aa), HHAL_RS10210 (WP_011814807.1, 396 aa), HHAL_RS11970 (WP_011815156.1, 410 aa)
- GspL, Type II secretion system/type IV pilus alignment protein GspL/PulL/PilM (COG4972): HHAL_RS01690 (WP_041594998.1, 512 aa), HHAL_RS11390 (WP_041595187.1, 458 aa)
- GspN, Type II secretion system protein GspN/PulN (COG6001): HHAL_RS12055 (WP_041595199.1, 245 aa), HHAL_RS13595 (WP_011814361.1, 262 aa)
- GspO, Type II secretion system/type IV prepilin peptidase GspO/PulO/PilD (COG1989): HHAL_RS10215 (WP_049751649.1, 284 aa)
- GspO, Type II secretion system/type IV prepilin peptidase GspO/PulO/PilD (COG2165): HHAL_RS01635 (WP_011813135.1, 181 aa), HHAL_RS11975 (WP_011815157.1, 144 aa), HHAL_RS11980 (WP_011815158.1, 187 aa), HHAL_RS12725 (WP_081432210.1, 157 aa), HHAL_RS12840 (WP_081432130.1, 161 aa), HHAL_RS13630 (WP_011813141.1, 167 aa)
- ComE, Type II secretion system/DNA uptake membrane channel ComE/HofQ (COG4796): HHAL_RS11395 (WP_049751673.1, 361 aa)
- PulJ, Type II secretion system protein PulJ/XcpW (COG4795): HHAL_RS11990 (WP_011815160.1, 223 aa)
- FimV, Type IV pilus assembly protein FimV (COG3170): HHAL_RS09115 (WP_041595145.1, 809 aa)
- PilA, Type IV pilus major pilin PilA (COG4969): HHAL_RS13675 (WP_011815028.1, 151 aa)
- PilE, Type IV pilus minor pilin/pseudopilin PilE (COG4968): HHAL_RS09190 (WP_011814608.1, 138 aa)
- PilF, Type IV pilus assembly pilotin PilF, contains TPR repeats (COG3063): HHAL_RS07730 (WP_144446118.1, 910 aa), HHAL_RS09030 (WP_187147857.1, 209 aa), HHAL_RS12560 (WP_049751458.1, 417 aa)
- PilT, Type IV pilus retraction ATPase PilT/PilU (COG2805): HHAL_RS01625 (WP_011813133.1, 345 aa)
- PilW, Type IV pilus minor pilin/pseudopilin PilW (COG4966): HHAL_RS09200 (WP_049751607.1, 314 aa)
Not found in this genome: EpsS (COG6003), GspM (COG3166), GspS (COG6002), PilO (COG3167), PilJ (COG6004), PilV (COG4967), PilX (COG4726), PilY1 (COG3419), PilX2 (COG6006), PilY2 (COG6005)

Pathway or system: Type II secretion/Type IV pili.
